Cyanoamino acid metabolism - Sodalis endosymbiont of Henestaris halophilus
KEGG pathway seny00460
Organism: Sodalis endosymbiont of Henestaris halophilus (Prokaryotes > Bacteria > Enterobacteria > Sodalis)
Derived from the reference map by orthology, which does not show that the pathway is active here.
Only part of this genome's gene assignments is listed here.
Class: Metabolism > Metabolism of other amino acids

## Reactions
  Glycine <=> L-Serine. 5,10-Methylenetetrahydrofolate + Glycine + H2O <=> Tetrahydrofolate + L-Serine (R00945, EC 2.1.2.1). Catalysed by glycine hydroxymethyltransferase: glyA (HBA_0704).
